A KEGG organism pathway
Organism: Candidatus Nitrosotenuis cloacae (Prokaryotes > Archaea > Nitrososphaerota > Nitrosotenuis)
Derived from the reference map by orthology, which does not show that the pathway is active here.

Reaction sequence 1 (genes listed for only part of it)
Step 1: Chorismate => Anthranilate. Chorismate + Ammonia <=> Anthranilate + Pyruvate + H2O (R00985, EC 4.1.3.27). Catalysed by anthranilate synthase component I: SU86_001585; anthranilate synthase component II: SU86_001580. Alternatively: Chorismate + L-Glutamine <=> Anthranilate + Pyruvate + L-Glutamate (R00986, EC 4.1.3.27). Catalysed by anthranilate synthase component I: SU86_001585; anthranilate synthase component II: SU86_001580.
Step 2: Anthranilate <=> N-(5-Phospho-D-ribosyl)anthranilate. N-(5-Phospho-D-ribosyl)anthranilate + Diphosphate <=> Anthranilate + 5-Phospho-alpha-D-ribose 1-diphosphate (R01073, EC 2.4.2.18). Catalysed by anthranilate phosphoribosyltransferase: SU86_001575.
Step 3: N-(5-Phospho-D-ribosyl)anthranilate <=> 1-(2-Carboxyphenylamino)-1-deoxy-D-ribulose 5-phosphate. Reaction R03509. No gene is listed for this step.
Step 4: 1-(2-Carboxyphenylamino)-1-deoxy-D-ribulose 5-phosphate <=> Indoleglycerol phosphate. 1-(2-Carboxyphenylamino)-1-deoxy-D-ribulose 5-phosphate <=> Indoleglycerol phosphate + CO2 + H2O (R03508, EC 4.1.1.48). Catalysed by indole-3-glycerol phosphate synthase: SU86_001570.
Step 5: Indoleglycerol phosphate <=> L-Tryptophan. L-Serine + Indoleglycerol phosphate <=> L-Tryptophan + D-Glyceraldehyde 3-phosphate + H2O (R02722, EC 4.2.1.20). Catalysed by tryptophan synthase alpha chain: SU86_001560; tryptophan synthase beta chain: SU86_001565.

Reaction sequence 2 (genes listed for only part of it)
Step 1: Phosphoenolpyruvate + D-Erythrose 4-phosphate => 2-Dehydro-3-deoxy-D-arabino-heptonate 7-phosphate. Reaction R01826. No gene is listed for this step.
Step 2: 2-Dehydro-3-deoxy-D-arabino-heptonate 7-phosphate => 3-Dehydroquinate. Reaction R03083. No gene is listed for this step.
Step 3: 3-Dehydroquinate <=> 3-Dehydroshikimate. 3-Dehydroquinate <=> 3-Dehydroshikimate + H2O (R03084, EC 4.2.1.10). Catalysed by 3-dehydroquinate dehydratase I: SU86_003330.
Step 4: 3-Dehydroshikimate <=> Shikimate. Reaction R02413. No gene is listed for this step.
Step 5: Shikimate => Shikimate 3-phosphate. ATP + Shikimate <=> ADP + Shikimate 3-phosphate (R02412, EC 2.7.1.71). Catalysed by shikimate kinase: SU86_003340.
Step 6: Shikimate 3-phosphate <=> 5-O-(1-Carboxyvinyl)-3-phosphoshikimate. Phosphoenolpyruvate + Shikimate 3-phosphate <=> Orthophosphate + 5-O-(1-Carboxyvinyl)-3-phosphoshikimate (R03460, EC 2.5.1.19). Catalysed by 3-phosphoshikimate 1-carboxyvinyltransferase: SU86_003345.
Step 7: 5-O-(1-Carboxyvinyl)-3-phosphoshikimate => Chorismate. 5-O-(1-Carboxyvinyl)-3-phosphoshikimate <=> Chorismate + Orthophosphate (R01714, EC 4.2.3.5). Catalysed by chorismate synthase: SU86_003350.

Further reactions
* Prephenate => Phenylpyruvate. Prephenate <=> Phenylpyruvate + H2O + CO2 (R01373, EC 4.2.1.51). Catalysed by prephenate dehydratase: SU86_004645.
* Phenylpyruvate <=> L-Phenylalanine. L-Phenylalanine + 2-Oxoglutarate <=> Phenylpyruvate + L-Glutamate (R00694, EC 2.6.1.1, 2.6.1.9). Catalysed by aspartate aminotransferase: SU86_003355; histidinol-phosphate aminotransferase: SU86_004600.
* Prephenate <=> 3-(4-Hydroxyphenyl)pyruvate. Prephenate + NAD+ <=> 3-(4-Hydroxyphenyl)pyruvate + CO2 + NADH + H+ (R01728, EC 1.3.1.12). Catalysed by prephenate dehydrogenase: SU86_003360.
* 3-(4-Hydroxyphenyl)pyruvate <=> L-Tyrosine. L-Tyrosine + 2-Oxoglutarate <=> 3-(4-Hydroxyphenyl)pyruvate + L-Glutamate (R00734, EC 2.6.1.1, 2.6.1.9). Catalysed by aspartate aminotransferase: SU86_003355; histidinol-phosphate aminotransferase: SU86_004600.
* L-Arogenate => L-Phenylalanine. L-Arogenate <=> L-Phenylalanine + H2O + CO2 (R00691, EC 4.2.1.51). Catalysed by prephenate dehydratase: SU86_004645.
* Indoleglycerol phosphate <=> Indole. Indoleglycerol phosphate <=> Indole + D-Glyceraldehyde 3-phosphate (R02340, EC 4.2.1.20). Catalysed by tryptophan synthase alpha chain: SU86_001560; tryptophan synthase beta chain: SU86_001565.
* Indole => L-Tryptophan. L-Serine + Indole <=> L-Tryptophan + H2O (R00674, EC 4.2.1.20). Catalysed by tryptophan synthase alpha chain: SU86_001560; tryptophan synthase beta chain: SU86_001565.
* 6-Deoxy-5-ketofructose 1-phosphate + L-Aspartate 4-semialdehyde => 2-Amino-3,7-dideoxy-D-threo-hept-6-ulosonic acid. L-Aspartate 4-semialdehyde + 6-Deoxy-5-ketofructose 1-phosphate <=> 2-Amino-3,7-dideoxy-D-threo-hept-6-ulosonic acid + Hydroxypyruvaldehyde phosphate (R08568, EC 2.2.1.10). Catalysed by fructose-bisphosphate aldolase / 2-amino-3,7-dideoxy-D-threo-hept-6-ulosonate synthase: SU86_003320.
* 2-Amino-3,7-dideoxy-D-threo-hept-6-ulosonic acid => 3-Dehydroquinate. 2-Amino-3,7-dideoxy-D-threo-hept-6-ulosonic acid + H2O + NAD+ <=> 3-Dehydroquinate + Ammonia + NADH + H+ (R08569, EC 1.4.1.24). Catalysed by 3-dehydroquinate synthase II: SU86_003325.

Name of this pathway: Phenylalanine, tyrosine and tryptophan biosynthesis - Candidatus Nitrosotenuis cloacae
KEGG pathway tah00400
Class: Metabolism > Amino acid metabolism
